# Predicted complex AFF3-AHCYL1-C1orf226-DIP2C and others
Organism: Homo sapiens
Complex Portal accession: CPX-14869

Components:
1. C1orf226 (Uncharacterized protein C1orf226, UniProt A1L170)
2. AHCYL1 (S-adenosylhomocysteine hydrolase-like protein 1, UniProt O43865)
3. NOS1AP (Carboxyl-terminal PDZ ligand of neuronal nitric oxide synthase protein, UniProt O75052)
4. PIP4K2A (Phosphatidylinositol 5-phosphate 4-kinase type-2 alpha, UniProt P48426)
5. AFF3 (AF4/FMR2 family member 3, UniProt P51826)
6. PIP4K2B (Phosphatidylinositol 5-phosphate 4-kinase type-2 beta, UniProt P78356)
7. TCOF1 (Treacle protein, UniProt Q13428)
8. GRM3 (Metabotropic glutamate receptor 3, UniProt Q14832)
9. MEX3C (RNA-binding E3 ubiquitin-protein ligase MEX3C, UniProt Q5U5Q3)
10. MEX3B (RNA-binding protein MEX3B, UniProt Q6ZN04)
11. PLCD3 (1-phosphatidylinositol 4,5-bisphosphate phosphodiesterase delta-3, UniProt Q8N3E9)
12. PIP4K2C (Phosphatidylinositol 5-phosphate 4-kinase type-2 gamma, UniProt Q8TBX8)
13. PNISR (Arginine/serine-rich protein PNISR, UniProt Q8TF01)
14. LENG8 (Leukocyte receptor cluster member 8, UniProt Q96PV6)
15. DIP2C (Disco-interacting protein 2 homolog C, UniProt Q9Y2E4)

hu.MAP: huMAP3_09163.1
Evidence: machine learning method evidence used in automatic assertion (ECO:0008004)